Glycine and Serine Metabolism in Hippea jasoniae Mar08 272r
Subsystem of EMBL GEMs Hippea jasoniae Mar08 272r, a genome-scale metabolic model of Hippea jasoniae Mar08 272r. It holds 9 reactions and 7 genes.
The model file names no subsystems; reactions are grouped by the subsystem or pathway that their identifiers have in BiGG, VMH, KEGG or MetaCyc, so a group may be only a fragment of its pathway.

- NADP+ + D-Serine ⇌ 2-Aminomalonate semialdehyde + H+ + NADPH in the cytosol. D-serine dehydrogenase, encoded by WP_035588312.1.
- NADP+ + L-Serine ⇌ 2-Aminomalonate semialdehyde + H+ + NADPH in the cytosol. L-serine dehydrogenase (EC 1.1.1.276), encoded by WP_035588312.1.
- ATP + (R)-Glycerate → D-Glycerate 2-phosphate + ADP + H+ in the cytosol. Glycerate kinase (EC 2.7.1.31), encoded by WP_035589607.1.
- 3-Phospho-D-glycerate + NAD+ → 3-Phosphohydroxypyruvate + H+ + NADH in the cytosol. Phosphoglycerate dehydrogenase (EC 1.1.1.95), no gene assigned.
- 3-Phosphohydroxypyruvate + L-Glutamate → 2-Oxoglutarate + O-Phospho-L-serine in the cytosol. Phosphoserine transaminase (EC 2.6.1.52), no gene assigned.
- H2O + O-Phospho-L-serine → Phosphate + L-Serine in the cytosol. Phosphoserine phosphatase (L-serine) (EC 3.1.3.3), encoded by WP_035588249.1.
- L-Serine + 5,6,7,8-Tetrahydrofolate ⇌ Glycine + H2O + 5,10-Methylenetetrahydrofolate in the cytosol. Glycine hydroxymethyltransferase, reversible (EC 2.1.2.1), encoded by WP_035586683.1.
- Acetyl-CoA + Glycine ⇌ L-2-Amino-3-oxobutanoate + CoA in the cytosol. Glycine C-acetyltransferase (EC 2.3.1.37), encoded by WP_035587443.1.
- L-Serine → Ammonium + Pyruvate in the cytosol. L-serine deaminase (EC 4.3.1.19), encoded by WP_035587217.1 or WP_035588702.1.